# O-Antigen nucleotide sugar biosynthesis - Sphingopyxis alaskensis
KEGG pathway sal00541
Organism: Sphingopyxis alaskensis (Prokaryotes > Bacteria > Alphaproteobacteria > Sphingopyxis)
Projected from a reference pathway through KEGG orthologs, so not all of it need apply to this organism.
Class: Metabolism > Glycan biosynthesis and metabolism

## UDP-ManNAcA biosynthesis, UDP-GlcNAc => UDP-ManNAcA (module M01014, complete in this genome)
1. UDP-N-acetyl-alpha-D-glucosamine <=> UDP-N-acetyl-D-mannosamine (R00420, EC 5.1.3.14). Catalysed by UDP-N-acetylglucosamine 2-epimerase (non-hydrolysing): Sala_1590.
2. UDP-N-acetyl-D-mannosamine => UDP-N-acetyl-D-mannosaminouronate. UDP-N-acetyl-D-mannosamine + 2 NAD+ + H2O <=> UDP-N-acetyl-D-mannosaminouronate + 2 NADH + 2 H+ (R03317, EC 1.1.1.336). Catalysed by UDP-N-acetyl-D-mannosaminuronic acid dehydrogenase: Sala_1591.

## Further reactions
* UDP-glucose => UDP-glucuronate. UDP-glucose + H2O + 2 NAD+ <=> UDP-glucuronate + 2 NADH + 2 H+ (R00286, EC 1.1.1.22). Catalysed by UDPglucose 6-dehydrogenase: Sala_1563.
* D-Mannose 1-phosphate <=> GDP-mannose. GTP + D-Mannose 1-phosphate <=> Diphosphate + GDP-mannose (R00885, EC 2.7.7.13). Catalysed by mannose-1-phosphate guanylyltransferase: Sala_1593.
* D-Glucose 1-phosphate <=> UDP-glucose. UTP + D-Glucose 1-phosphate <=> Diphosphate + UDP-glucose (R00289, EC 2.7.7.9). Catalysed by UTP--glucose-1-phosphate uridylyltransferase: Sala_0236.
* N-Acetyl-alpha-D-glucosamine 1-phosphate => UDP-N-acetyl-alpha-D-glucosamine. UTP + N-Acetyl-alpha-D-glucosamine 1-phosphate <=> Diphosphate + UDP-N-acetyl-alpha-D-glucosamine (R00416, EC 2.7.7.23). Catalysed by bifunctional UDP-N-acetylglucosamine pyrophosphorylase / glucosamine-1-phosphate N-acetyltransferase: Sala_1370.

## Other genes on the map
* Sala_1559: UDP-galactose 4-epimerase [K01784; EC 5.1.3.2]
* Sala_2126: NAD-dependent epimerase/dehydratase [K01784; EC 5.1.3.2]
* Sala_1553: NAD-dependent epimerase/dehydratase [K08679; EC 5.1.3.6]
* Sala_1592: Phosphomannose isomerase-like protein [K01809; EC 5.3.1.8]
* Sala_3001: phosphomannomutase [K01840; EC 5.4.2.8]

## Modules complete in this genome
* UDP-ManNAcA biosynthesis, UDP-GlcNAc => UDP-ManNAcA (M01014)
